Organism: Hordeum vulgare
Source: MapMan bin assignment (PLAZA 5.0)

Genes assigned to this bin (1):
- Horvu_MOREX_3H01G375100

MapMan bin: DNA damage response > nonhomologous end-joining (NHEJ) repair > DNA ligase (LIG6)
Identifier: 14.4.5
Parent bin: DNA damage response > nonhomologous end-joining (NHEJ) repair
